Pathway: Protein export - Tunturiibacter gelidiferens
KEGG pathway tgi03060
Organism: Tunturiibacter gelidiferens (Prokaryotes > Bacteria > Acidobacteriota > Tunturiibacter)
Genes are placed on KEGG's reference pathway by orthology. The organism may not use every step.
Only part of this genome's gene assignments is listed here.
Class: Genetic Information Processing > Folding, sorting and degradation

[Genes]
- secA (RBB81_11830): preprotein translocase subunit SecA [K03070; EC 7.4.2.8]
- secE (RBB81_20405): preprotein translocase subunit SecE [K03073]
- secF (RBB81_04330): preprotein translocase subunit SecF [K03074]
- secG (RBB81_15560): preprotein translocase subunit SecG [K03075]
- secY (RBB81_22920): preprotein translocase subunit SecY [K03076]
- lepB (RBB81_01530): signal peptidase I [K03100; EC 3.4.21.89]
- lepB (RBB81_08550): signal peptidase I [K03100; EC 3.4.21.89]
- lepB (RBB81_14315): signal peptidase I [K03100; EC 3.4.21.89]
- lspA (RBB81_15280): signal peptidase II [K03101; EC 3.4.23.36]
- ffh (RBB81_11770): signal recognition particle subunit SRP54 [K03106; EC 3.6.5.4]
- ftsY (RBB81_13495): fused signal recognition particle receptor [K03110]
- RBB81_10945: twin-arginine translocase TatA/TatE family subunit [K03116]
- tatC (RBB81_10940): sec-independent protein translocase protein TatC [K03118]
- yajC (RBB81_04340): preprotein translocase subunit YajC [K03210]
- yidC (RBB81_04985): YidC/Oxa1 family membrane protein insertase [K03217]
